Isopentenyl diphosphate biosynthesis via mevalonate pathway in Trichinella nativa

Class: Isoprenoid biosynthesis. Proteins placed by automatic annotation (unreviewed entries).

Sub-pathway: isopentenyl diphosphate from (R)-mevalonate
Step 1 of 3: mevalonate kinase (EC 2.7.1.36). Genes: T02_6208 (A0A0V1KQQ0)
  (R)-mevalonate + ATP = (R)-5-phosphomevalonate + ADP + H(+) [RHEA:17065]

Not placed at a step:
Member: phosphoglycerate mutase (2,3-diphosphoglycerate-dependent) (EC 5.4.2.11); phosphoglycerate mutase (2,3-diphosphoglycerate-independent) (EC 5.4.2.12). Genes: T02_6208 (A0A0V1KQI4)
  (2R)-2-phosphoglycerate = (2R)-3-phosphoglycerate [RHEA:15901]
